A KEGG organism pathway
Organism: Turneriella parva (Prokaryotes > Bacteria > Spirochaetota > Turneriella)
Genes are placed on KEGG's reference pathway by orthology. The organism may not use every step.

Reactions
  L-Methionine => S-Adenosyl-L-methionine. Orthophosphate + Diphosphate + S-Adenosyl-L-methionine <=> ATP + L-Methionine + H2O (R00177, EC 2.5.1.6). Catalysed by S-adenosylmethionine synthetase: Turpa_2261.
  cis-beta-D-Glucosyl-2-hydroxycinnamate => cis-2-Hydroxycinnamate. cis-beta-D-Glucosyl-2-hydroxycinnamate + H2O <=> cis-2-Hydroxycinnamate + D-Glucose (R04998, EC 3.2.1.21). Catalysed by beta-glucosidase: Turpa_0202, Turpa_1590, Turpa_3065.

This pathway is Biosynthesis of various plant secondary metabolites - Turneriella parva.
KEGG pathway tpx00999
Class: Metabolism > Biosynthesis of other secondary metabolites
